Pentose phosphate pathway in Psychroserpens damuponensis JCM 17632
Subsystem of EMBL GEMs Psychroserpens damuponensis JCM 17632, a genome-scale metabolic model of Psychroserpens damuponensis JCM 17632. It holds 8 reactions and 8 genes.
The model file names no subsystems; reactions are grouped by the subsystem or pathway that their identifiers have in BiGG, VMH, KEGG or MetaCyc, so a group may be only a fragment of its pathway.

- 2-Dehydro-3-deoxy-D-gluconate 6-phosphate -> Glyceraldehyde 3-phosphate + Pyruvate in the cytosol. 2-dehydro-3-deoxy-phosphogluconate aldolase (EC 4.1.2.55), encoded by WP_040280811.1.
- Glyceraldehyde 3-phosphate + Sedoheptulose 7-phosphate <-> D-Erythrose 4-phosphate + D-Fructose 6-phosphate in the cytosol. Transaldolase (EC 2.2.1.2), encoded by WP_040280021.1.
- Sedoheptulose 1,7-bisphosphate <-> Dihydroxyacetone phosphate + D-Erythrose 4-phosphate in the cytosol. Sedoheptulose 1,7-bisphosphate D-glyceraldehyde-3-phosphate-lyase (EC 4.1.2.13), encoded by WP_040281372.1.
- D-Erythrose 4-phosphate + D-Xylulose 5-phosphate <-> D-Fructose 6-phosphate + Glyceraldehyde 3-phosphate in the cytosol. Transketolase (EC 2.2.1.1), encoded by WP_040279917.1 and WP_040279918.1.
- Alpha-D-Ribose 5-phosphate + D-Xylulose 5-phosphate <-> Glyceraldehyde 3-phosphate + Sedoheptulose 7-phosphate in the cytosol. Transketolase (EC 2.2.1.1), encoded by WP_040279917.1 and WP_040279918.1.
- 6-Phospho-D-gluconate + NADP+ -> CO2 + NADPH + D-Ribulose 5-phosphate in the cytosol. Phosphogluconate dehydrogenase (EC 1.1.1.44), encoded by WP_040280832.1.
- D-Ribulose 5-phosphate <-> D-Xylulose 5-phosphate in the cytosol. Ribulose 5-phosphate 3-epimerase (EC 5.1.3.1), encoded by WP_040281386.1.
- Alpha-D-Ribose 5-phosphate <-> D-Ribulose 5-phosphate in the cytosol. Ribose-5-phosphate isomerase (EC 5.3.1.6), encoded by WP_040279575.1.

Genes: WP_040280811.1, WP_040281372.1, WP_040280832.1, WP_040281386.1, WP_040279575.1, WP_040280021.1, WP_040279917.1, WP_040279918.1